AGORA2 Campylobacter rectus RM3267: Tetrahydrobiopterin metabolism
Organism: Campylobacter rectus RM3267
3 reactions and 2 genes.

1. 6, 7-Dihydropteridine Reductase, EC 1.5.1.34
   6,7-dihydrobiopterin + H+ + NADH => NAD+ + 5,6,7,8-tetrahydrobiopterin  (cytosol)
   Genes: g.2258.peg.2988
   MetaNetX MNXR97436

2. GTP Cyclohydrolase I, EC 3.5.4.16
   GTP + H2O => 7,8-dihydroneopterin 3-triphosphate(4-) + Formate + H+  (cytosol)
   Genes: 553218.4.1752_1.peg
   Rhea 17476; KEGG R00424; MetaNetX MNXR100453

3. NADPH:6, 7-Dihydropteridine Oxidoreductase Ec:1.5.1.34
   6,7-dihydrobiopterin + H+ + NADPH => NADP+ + 5,6,7,8-tetrahydrobiopterin  (cytosol)
   Genes: g.2258.peg.2988
   MetaNetX MNXR105334

Genes: g.2258.peg.2988, 553218.4.1752_1.peg